Organism: Salvia bowleyana
Source: MapMan bin assignment (PLAZA 5.0)

Subunit alpha (2):
SalBow4G1793, SalBow4G2331

Subunit beta (1):
SalBow3G2878

MapMan bin: Vesicle trafficking > post-Golgi trafficking > vesicle tethering > RAB-GTPase membrane association > RAB-GTPase geranylgeranyltransferase (RGT) complex
Identifier: 22.3.4.4.1
Parent bin: Vesicle trafficking > post-Golgi trafficking > vesicle tethering > RAB-GTPase membrane association
Child terms with annotated genes: Vesicle trafficking > post-Golgi trafficking > vesicle tethering > RAB-GTPase membrane association > RAB-GTPase geranylgeranyltransferase (RGT) complex > subunit alpha (2); Vesicle trafficking > post-Golgi trafficking > vesicle tethering > RAB-GTPase membrane association > RAB-GTPase geranylgeranyltransferase (RGT) complex > subunit beta (1)
